S-adenosylmethioninamine biosynthesis in Gracilibacillus kekensis

Class: Amine and polyamine biosynthesis. Proteins placed by automatic annotation (unreviewed entries).

Sub-pathway: S-adenosylmethioninamine from S-adenosyl-L-methionine
Step 1 of 1: adenosylmethionine decarboxylase (EC 4.1.1.50). Genes: speH (SAMN05216179_1693, A0A1M7NQ99)
  S-adenosyl-L-methionine + H(+) = S-adenosyl 3-(methylsulfanyl)propylamine + CO2 [RHEA:15981]
